Lipid metabolism > lipid degradation > fatty acid degradation > core beta-oxidation > multifunctional enzyme (MFP)
Setaria italica, MapMan bin assignment (PLAZA 5.0)

Identifier: 5.7.3.2.2
Parent bin: Lipid metabolism > lipid degradation > fatty acid degradation > core beta-oxidation

Genes assigned to this bin (5):
- Seita.1G122300
- Seita.1G122400
- Seita.3G272500
- Seita.5G161800
- Seita.7G267400
